Organism: Pseudomonas laurylsulfativorans. Proteins placed by automatic annotation (unreviewed entries).

Sub-pathway: UDP from UMP (UMPK route)
Step 1 of 1: UMP kinase (EC 2.7.4.22). Genes: pyrH (B0D71_08570, A0A2S3VSL9)
  UMP + ATP = UDP + ADP [RHEA:24400]

Sub-pathway: CTP from UDP
Step 2 of 2: CTP synthase (glutamine hydrolyzing) (EC 6.3.4.2). Genes: B0D71_30300 (A0A2S3VF50)
  UTP + L-glutamine + ATP + H2O = CTP + L-glutamate + ADP + phosphate + 2 H(+) [RHEA:26426]
Step 2 of 2: CTP synthase (glutamine hydrolyzing) (EC 6.3.4.2). Genes: pyrG (B0D71_08650, A0A2S3VSP6)
  UTP + L-glutamine + ATP + H2O = CTP + L-glutamate + ADP + phosphate + 2 H(+) [RHEA:26426]
  L-glutamine + H2O = L-glutamate + NH4(+) [RHEA:15889]
  UTP + NH4(+) + ATP = CTP + ADP + phosphate + 2 H(+) [RHEA:16597]

Pathway: CTP biosynthesis via de novo pathway (pyrimidine metabolism) in Pseudomonas laurylsulfativorans.
